Organism: Enterocloster bolteae ATCC BAA-613, genome GCF_002234575.2 (Clostridia); 3 of 9 orthologous groups of one pathway present.

- UbiD, 3-polyprenyl-4-hydroxybenzoate decarboxylase catalytic subunit (COG0043; EC 4.1.1.98): CGC65_RS10680 (WP_002569394.1, 444 aa), CGC65_RS18505 (WP_002564874.1, 495 aa)
  a 4-hydroxy-3-(all-trans-polyprenyl)benzoate + H(+) = a 2-(all-trans-polyprenyl)phenol + CO2
- UbiX, 3-polyprenyl-4-hydroxybenzoate decarboxylase partner subunit (COG0163; EC 2.5.1.129): CGC65_RS10685 (WP_002571188.1, 206 aa), CGC65_RS18500 (WP_002564873.1, 197 aa)
  dimethylallyl phosphate + FMNH2 = prenylated FMNH2 + phosphate
- UbiG, 2-polyprenyl-6-hydroxyphenol methylase (COG2227; EC 2.1.1.222): CGC65_RS14450 (WP_002573626.1, 337 aa), CGC65_RS16785 (WP_002564536.1, 278 aa), CGC65_RS21095 (WP_002569707.1, 255 aa), CGC65_RS26320 (WP_002566552.1, 377 aa)
  a 3-(all-trans-polyprenyl)benzene-1,2-diol + S-adenosyl-L-methionine = a 2-methoxy-6-(all-trans-polyprenyl)phenol + S-adenosyl-L-homocysteine + H(+)
Not found in this genome: UbiC (COG3161), UbiA (COG0382), UbiH (COG0654), AarF (COG0661), COQ7 (COG2941), COQ4 (COG5031)

Pathway or system: Ubiquinone biosynthesis.
